Organism: Lentibacillus amyloliquefaciens LAM0015, genome GCF_001307805.1 (Bacilli); 10 of 18 orthologous groups of one pathway present.

- GlpA, Glycerol-3-phosphate dehydrogenase (COG0578; EC 1.1.5.3): AOX59_RS04030 (WP_068442174.1, 553 aa), AOX59_RS16245 (WP_068447031.1, 503 aa), AOX59_RS18430 (WP_068447830.1, 553 aa)
- GpsA, Glycerol-3-phosphate dehydrogenase (COG0240; EC 1.1.1.94): AOX59_RS04720 (WP_068442571.1, 345 aa)
- DAK1, Dihydroxyacetone kinase (COG2376; EC 2.7.1.29;EC 2.7.1.121): AOX59_RS16825 (WP_068447237.1, 218 aa), AOX59_RS18415 (WP_068447823.1, 326 aa), AOX59_RS18420 (WP_068447825.1, 206 aa)
- GldA, Glycerol dehydrogenase (COG0371; EC 1.1.1.6): AOX59_RS17300 (WP_179946412.1, 369 aa)
- PksG, 3-hydroxy-3-methylglutaryl CoA synthase (COG3425; EC 2.3.3.10): AOX59_RS08255 (WP_068444474.1, 390 aa)
- HMG1, Hydroxymethylglutaryl-CoA reductase (COG1257; EC 1.1.1.34): AOX59_RS08360 (WP_068444530.1, 419 aa), AOX59_RS12545 (WP_068446030.1, 429 aa)
- ERG12, Mevalonate kinase (COG1577; EC 2.7.1.36): AOX59_RS12530 (WP_068446025.1, 366 aa), AOX59_RS12540 (WP_068446028.1, 321 aa)
- MVD1, Mevalonate pyrophosphate decarboxylase (COG3407; EC 4.1.1.33): AOX59_RS12535 (WP_068446026.1, 325 aa)
- IspA, Geranylgeranyl pyrophosphate synthase (COG0142; EC 2.5.1.10): AOX59_RS04675 (WP_068442544.1, 323 aa), AOX59_RS05125 (WP_156418645.1, 296 aa)
- IspE, 4-diphosphocytidyl-2-C-methyl-D-erythritol 2-phosphate synthase (COG1947; EC 2.7.1.148): AOX59_RS13250 (WP_068448349.1, 285 aa)
Not found in this genome: ERG8 (COG3890), Idi (COG1443), LldD (COG1304), Dxr (COG0743), IspD (COG1211), IspF (COG0245), IspG (COG0821), IspH (COG0761)

Pathway or system: Isoprenoid biosynthesis.
